# Ubiquinone and other terpenoid-quinone biosynthesis - Thermofilum adornatum 1505
KEGG pathway tcb00130
Organism: Thermofilum adornatum 1505 (Prokaryotes > Archaea > Thermoproteota > Thermofilum)
Genes are placed on KEGG's reference pathway by orthology. The organism may not use every step.
Class: Metabolism > Metabolism of cofactors and vitamins

## Reactions
* (1R,6R)-6-Hydroxy-2-succinylcyclohexa-2,4-diene-1-carboxylate => 2-Succinylbenzoate. 2-Succinylbenzoate + H2O <=> (1R,6R)-6-Hydroxy-2-succinylcyclohexa-2,4-diene-1-carboxylate (R04031, EC 4.2.1.113). Catalysed by o-succinylbenzoate synthase: TCARB_1520.
* 2-Methoxy-6-all-trans-polyprenyl-1,4-benzoquinol => 5-Methoxy-2-methyl-3-(all-trans-polyprenyl)benzene-1,4-diol. S-Adenosyl-L-methionine + 2-Methoxy-6-all-trans-polyprenyl-1,4-benzoquinol <=> S-Adenosyl-L-homocysteine + 5-Methoxy-2-methyl-3-(all-trans-polyprenyl)benzene-1,4-diol (R09737, EC 2.1.1.201). Catalysed by demethylmenaquinone methyltransferase / 2-methoxy-6-polyprenyl-1,4-benzoquinol methylase: TCARB_1384.
* 1,4-Dihydroxy-2-naphthoate + all-trans-Polyprenyl diphosphate => Demethylmenaquinol. all-trans-Polyprenyl diphosphate + 1,4-Dihydroxy-2-naphthoate <=> Demethylmenaquinol + Diphosphate + CO2 (R10757, EC 2.5.1.74). Catalysed by 1,4-dihydroxy-2-naphthoate polyprenyltransferase: TCARB_0121, TCARB_1008.
* Demethylmenaquinol => Menaquinol. Demethylmenaquinol + S-Adenosyl-L-methionine <=> Menaquinol + S-Adenosyl-L-homocysteine (R09736, EC 2.1.1.163). Catalysed by demethylmenaquinone methyltransferase / 2-methoxy-6-polyprenyl-1,4-benzoquinol methylase: TCARB_1384.
* 4-Hydroxy-3-polyprenylbenzoate => 2-Polyprenylphenol. 2-Polyprenylphenol + CO2 <=> 4-Hydroxy-3-polyprenylbenzoate (R04985, EC 4.1.1.98). Catalysed by 4-hydroxy-3-polyprenylbenzoate decarboxylase: TCARB_1359.
* 2-Polyprenyl-6-methoxy-1,4-benzoquinone + S-Adenosyl-L-methionine <=> 2-Polyprenyl-3-methyl-6-methoxy-1,4-benzoquinone + S-Adenosyl-L-homocysteine (R08774). Catalysed by demethylmenaquinone methyltransferase / 2-methoxy-6-polyprenyl-1,4-benzoquinol methylase: TCARB_1384.
